Metabolic network seed_Seed243230_1 of Deinococcus radiodurans (strain ATCC 13939 / DSM 20539 / JCM 16871 / CCUG 27074 / LMG 4051 / NBRC 15346 / NCIMB 9279 / VKM B-1422 / R1): one group of reactions.

- L-Glutamate:ammonia ligase (ADP-forming) (rxn00187): ATP + NH4(+) + L-glutamate => ADP + H(+) + L-glutamine + phosphate [cytoplasm]. Genes: peg.2215 or peg.633
- Undecaprenyl-diphospho-N-acetylmuramoyl-(N-acetylglucosamine)- (rxn03406): ATP + NH4(+) + undecaprenyldiphospho-N-acetyl-(N-acetylglucosaminyl)muramoyl-L-alanyl-D-glutamyl-L-lysyl-D-alanyl-D-alanine => ADP + undecaprenyldiphospho-N-acetyl-(N-acetylglucosaminyl)muramoyl-L-alanyl-D-glutaminyl-L-lysyl-D-alanyl-D-alanine + phosphate [cytoplasm]. Genes: peg.633
- (R)-Pantoate:beta-alanine ligase (AMP-forming) (rxn01791): ATP + beta-alanine + (R)-pantoate => diphosphate + AMP + H(+) + (R)-pantothenate [cytoplasm]. Genes: peg.1347
- (R)-4'-Phosphopantothenate:L-cysteine ligase (rxn12512): ATP + (R)-4'-phosphopantothenate + L-cysteine => diphosphate + AMP + H(+) + N-[(R)-4-phosphopantothenoyl]-L-cysteine [cytoplasm]. Genes: peg.761
- 2-(Formamido)-N1-(5-phosphoribosyl)acetamidine cyclo-ligase (ADP-forming) (rxn02937): 5-amino-1-(5-phospho-beta-D-ribosyl)imidazole + ADP + H(+) + phosphate <=> 2-formamido-N(1)-(5-O-phospho-beta-D-ribosyl)acetamidine + ATP [cytoplasm]. Genes: peg.1576
- 10-Formyltetrahydrofolate:L-glutamate ligase (ADP-forming) (rxn01210): (6R)-10-formyltetrahydrofolate + ATP + 2 H(+) + L-glutamate => ADP + (6R)-10-Formyltetrahydropteroyldiglutamate + phosphate [cytoplasm]. Genes: peg.522 or peg.2754
- 7,8-dihydropteroate:L-glutamate ligase (ADP-forming) (rxn01603): ATP + 7,8-dihydropteroate + L-glutamate => ADP + H(+) + 7,8-dihydrofolate + phosphate [cytoplasm]. Genes: peg.522 or peg.2754
- Tetrahydrofolate:L-glutamate gamma-ligase (ADP-forming) (rxn00689): (6S)-5,6,7,8-tetrahydrofolate + ATP + 2 H(+) + L-glutamate => tetrahydrofolyl-poly(glutamic acid) macromolecule + ADP + phosphate [cytoplasm]. Genes: peg.522 or peg.2754
- UDP-N-acetylmuramoyl-L-alanyl-D-glutamyl-meso-2,6-diaminoheptanedioate:D-alanyl-D-alanine ligase(ADP-forming) (rxn03164): D-alanyl-D-alanine + ATP + UDP-N-acetyl-alpha-D-muramoyl-L-alanyl-gamma-D-glutamyl-meso-2,6-diaminopimelate => ADP + UDP-N-acetylmuramoyl-L-alanyl-D-glutamyl-6-carboxy-L-lysyl-D-alanyl- D-alanine + phosphate [cytoplasm]. Genes: peg.951
- UDP-N-acetylmuramate:L-alanine ligase (ADP-forming) (rxn02286): L-alanine + UDP-N-acetyl-alpha-D-muramate + ATP => ADP + H(+) + UDP-N-acetyl-alpha-D-muramoyl-L-alanine + phosphate [cytoplasm]. Genes: peg.809
- Undecaprenyl-diphospho-N-acetylmuramoyl-(N-acetylglucosamine)- (rxn03409): ATP + di-trans,octa-cis-undecaprenyl diphospho-[N-acetyl-alpha-D-glucosaminyl-(1->4)]-N-acetyl-alpha-D-muramoyl-L-alanyl-D-glutamyl-meso-2,6-diaminopimeloyl-D-alanyl-D-alanine + NH4(+) => ADP + undecaprenyldiphospho-N-acetyl-(N-acetyl-D-glucosaminyl)muramoyl-L-alanyl-D-glutaminyl-meso-2,6-diaminopimeloyl-D-alanyl-D-alanine + phosphate [cytoplasm]. Genes: peg.633
- biotin-carboxyl-carrier-protein:carbon-dioxide ligase (ADP-forming) (rxn06672): hydrogencarbonate + ATP + Holo-[carboxylase] <=> ADP + Carboxybiotin-carboxyl-carrier protein + phosphate [cytoplasm]. Genes: peg.2521 and peg.302 and peg.303
- 5-Formyltetrahydrofolate cyclo-ligase (ADP-forming) (rxn01653): (6S)-5-formyl-5,6,7,8-tetrahydrofolate + ATP => ADP + (6R)-5,10-methenyltetrahydrofolate + phosphate [cytoplasm]. Genes: peg.1997
- 5'-Phosphoribosylformylglycinamide:L-glutamine amido-ligase (ADP-forming) (rxn03084): N(2)-formyl-N(1)-(5-phospho-beta-D-ribosyl)glycinamide + ATP + L-glutamine + H2O => ADP + 2-formamido-N(1)-(5-O-phospho-beta-D-ribosyl)acetamidine + H(+) + L-glutamate + phosphate [cytoplasm]. Genes: peg.405 and peg.406 and peg.407
- Xanthosine-5'-phosphate:L-glutamine amido-ligase (AMP-forming) (rxn00917): XMP + ATP + L-glutamine + H2O => GMP + diphosphate + AMP + 2 H(+) + L-glutamate [cytoplasm]. Genes: peg.2056
- deamido-NAD+:ammonia ligase (AMP-forming) (rxn00138): deamido-NAD(+) + ATP + NH4(+) => diphosphate + NAD(+) + AMP + H(+) [cytoplasm]. Genes: peg.3014
- (R)-4'-Phosphopantothenate:L-cysteine ligase (rxn09177): CTP + (R)-4'-phosphopantothenate + L-cysteine => CMP + diphosphate + H(+) + N-[(R)-4-phosphopantothenoyl]-L-cysteine [cytoplasm]. Genes: peg.761
- 5-Phospho-D-ribosylamine:glycine ligase (ADP-forming) (rxn02895): 5-phospho-beta-D-ribosylamine + ATP + glycine => N(1)-(5-phospho-beta-D-ribosyl)glycinamide + ADP + H(+) + phosphate [cytoplasm]. Genes: peg.1613
- UTP:ammonia ligase (ADP-forming) (rxn00410): UTP + ATP + NH4(+) <=> CTP + ADP + 2 H(+) + phosphate [cytoplasm]. Genes: peg.1755
- D-alanine:D-alanine ligase (ADP-forming) (rxn00851): 2 D-alanine + ATP => ADP + D-alanyl-D-alanine + H(+) + phosphate [cytoplasm]. Genes: peg.544
- biotin:CoA ligase (AMP-forming) (rxn00792): biotinyl-5'-AMP + diphosphate => ATP + biotin + H(+) [cytoplasm]. Genes: peg.2521
- UTP:L-glutamine amido-ligase (ADP-forming) (rxn00412): UTP + ATP + L-glutamine + H2O => CTP + ADP + 2 H(+) + L-glutamate + phosphate [cytoplasm]. Genes: peg.1755
- UDP-N-acetylmuramoyl-L-alanyl-D-glutamate:(L)-meso-2,6-diaminoheptanedioate gamma-ligase (ADP-forming) (rxn02011): ATP + UDP-N-acetyl-alpha-D-muramoyl-L-alanyl-D-glutamate + meso-2,6-diaminopimelate => ADP + UDP-N-acetyl-alpha-D-muramoyl-L-alanyl-gamma-D-glutamyl-meso-2,6-diaminopimelate + H(+) + phosphate [cytoplasm]. Genes: peg.479
- cobyrinate:L-glutamine amido-ligase (ADP-forming) (rxn06979): 2 ADP + Cob(II)yrinate diamide + 3 H(+) + 2 L-glutamate + 2 phosphate <=> 2 ATP + cob(II)yrinate + 2 L-glutamine + 2 H2O [cytoplasm]. Genes: peg.9
- L-Citrulline:L-aspartate ligase (AMP-forming) (rxn01434): diphosphate + AMP + Argininosuccinic acid <=> L-aspartate + ATP + L-citrulline [cytoplasm]. Genes: peg.856
- Undecaprenyl-diphospho-N-acetylmuramoyl-(N-acetylglucosamine)-L-alanyl-gamma-D-glutamyl-L-lysyl-D-alanyl-D-alanine:ammonia ligase (ADP-forming) (rxn03407): beta-D-GlcNAc-(1->4)-Mur2Ac(oyl-L-Ala-gamma-D-Glu-L-Lys-D-Ala-D-Ala)-di-trans,octa-cis-undecaprenyl diphosphate + ATP + NH4(+) => ADP + beta-D-GlcNAc-(1->4)-Mur2Ac(oyl-L-Ala-D-isoglutaminyl-L-Lys-D-Ala-D-Ala)-di-trans,octa-cis-undecaprenyl diphosphate + H(+) + phosphate [cytoplasm]. Genes: peg.633
- UDP-N-acetylmuramoyl-L-alanine:D-glutamate ligase(ADP-forming) (rxn02008): ATP + D-glutamate + UDP-N-acetyl-alpha-D-muramoyl-L-alanine => ADP + UDP-N-acetyl-alpha-D-muramoyl-L-alanyl-D-glutamate + H(+) + phosphate [cytoplasm]. Genes: peg.2675
- R05225 (rxn03540): 4 ADP + adenosylcob(III)yrate + 4 H(+) + 4 L-glutamate + 4 phosphate <=> 4 ATP + adenosylcob(III)yrinate a,c-diamide + 4 L-glutamine + 4 H2O [cytoplasm]. Genes: peg.12
- adenosylcobyric acid:(R)-1-aminopropan-2-ol ligase (ADP-forming) (rxn05054): (R)-1-aminopropan-2-ol + ATP + adenosylcob(III)yrate <=> ADP + adenosylcob(III)inamide + H(+) + phosphate [cytoplasm]. Genes: peg.10
- adenosylcobyric acid:(R)-1-aminopropan-2-yl phosphate ligase (rxn04384): ADP + adenosylcob(III)inamide phosphate + H(+) + phosphate <=> (R)-1-aminopropan-2-yl phosphate + ATP + adenosylcob(III)yrate [cytoplasm]. Genes: peg.10
- 1-(5-Phosphoribosyl)-5-amino-4-carboxyimidazole:L-aspartate ligase (ADP-forming) (rxn03147): L-aspartate + ATP + 5-amino-1-(5-phospho-D-ribosyl)imidazole-4-carboxylate => (2S)-2-[5-amino-1-(5-phospho-beta-D-ribosyl)imidazole-4-carboxamido]succinate + ADP + 2 H(+) + phosphate [cytoplasm]. Genes: peg.409
- IMP:L-aspartate ligase (GDP-forming) (rxn00838): IMP + GTP + L-aspartate + 2 H(+) => GDP + N6-(1,2-Dicarboxyethyl)-AMP + phosphate [cytoplasm]. Genes: peg.220
- hydrogen-carbonate:L-glutamine amido-ligase (ADP-forming, carbamate-phosphorylating) (rxn00414): hydrogencarbonate + 2 ATP + L-glutamine + H2O => 2 ADP + carbamoyl phosphate + 2 H(+) + L-glutamate + phosphate [cytoplasm]. Genes: peg.850 and peg.866

Group: Ligases: forming carbon-nitrogen bonds (EC 6.3)
